Pathway: Lysine biosynthesis - Aureispira anguillae
KEGG pathway aup00300
Organism: Aureispira anguillae (Prokaryotes > Bacteria > Bacteroidota > Aureispira)
The steps and any description are KEGG's general ones. This genome's genes are matched to them by orthology.
Only part of this genome's gene assignments is listed here.
Class: Metabolism > Amino acid metabolism

## Lysine biosynthesis, succinyl-DAP pathway, aspartate => lysine (module M00016, partly present)
Step 1: L-Aspartate => 4-Phospho-L-aspartate. ATP + L-Aspartate <=> ADP + 4-Phospho-L-aspartate (R00480, EC 2.7.2.4). Catalysed by aspartate kinase: AsAng_0026370; bifunctional aspartokinase / homoserine dehydrogenase 1: AsAng_0018730.
Step 2: 4-Phospho-L-aspartate => L-Aspartate 4-semialdehyde. L-Aspartate 4-semialdehyde + Orthophosphate + NADP+ <=> 4-Phospho-L-aspartate + NADPH + H+ (R02291, EC 1.2.1.11). Catalysed by aspartate-semialdehyde dehydrogenase: AsAng_0055140.
Step 3: L-Aspartate 4-semialdehyde => (2S,4S)-4-Hydroxy-2,3,4,5-tetrahydrodipicolinate. L-Aspartate 4-semialdehyde + Pyruvate <=> (2S,4S)-4-Hydroxy-2,3,4,5-tetrahydrodipicolinate + H2O (R10147, EC 4.3.3.7). Catalysed by 4-hydroxy-tetrahydrodipicolinate synthase: AsAng_0001040, AsAng_0010230.
Step 4: (2S,4S)-4-Hydroxy-2,3,4,5-tetrahydrodipicolinate => 2,3,4,5-Tetrahydrodipicolinate. 2,3,4,5-Tetrahydrodipicolinate + NAD+ + H2O <=> (2S,4S)-4-Hydroxy-2,3,4,5-tetrahydrodipicolinate + NADH + H+ (R04198, EC 1.17.1.8). Catalysed by 4-hydroxy-tetrahydrodipicolinate reductase: AsAng_0003990. Alternatively: 2,3,4,5-Tetrahydrodipicolinate + NADP+ + H2O <=> (2S,4S)-4-Hydroxy-2,3,4,5-tetrahydrodipicolinate + NADPH + H+ (R04199, EC 1.17.1.8). Catalysed by 4-hydroxy-tetrahydrodipicolinate reductase: AsAng_0003990.
Step 5: 2,3,4,5-Tetrahydrodipicolinate => N-Succinyl-2-L-amino-6-oxoheptanedioate. Succinyl-CoA + 2,3,4,5-Tetrahydrodipicolinate + H2O <=> CoA + N-Succinyl-2-L-amino-6-oxoheptanedioate (R04365, EC 2.3.1.117). Catalysed by 2,3,4,5-tetrahydropyridine-2,6-dicarboxylate N-succinyltransferase: AsAng_0048260.
Step 6: N-Succinyl-2-L-amino-6-oxoheptanedioate <=> N-Succinyl-LL-2,6-diaminoheptanedioate. N-Succinyl-LL-2,6-diaminoheptanedioate + 2-Oxoglutarate <=> N-Succinyl-2-L-amino-6-oxoheptanedioate + L-Glutamate (R04475, EC 2.6.1.17). Catalysed by acetylornithine/N-succinyldiaminopimelate aminotransferase: AsAng_0046810.
Step 7: N-Succinyl-LL-2,6-diaminoheptanedioate => LL-2,6-Diaminoheptanedioate. Reaction R02734.
Step 8: LL-2,6-Diaminoheptanedioate <=> meso-2,6-Diaminoheptanedioate (R02735, EC 5.1.1.7). Catalysed by diaminopimelate epimerase: AsAng_0031780.
Step 9: meso-2,6-Diaminoheptanedioate => L-Lysine. Reaction R00451.

## Further reactions
2,3,4,5-Tetrahydrodipicolinate <=> LL-2,6-Diaminoheptanedioate. LL-2,6-Diaminoheptanedioate + 2-Oxoglutarate <=> 2,3,4,5-Tetrahydrodipicolinate + L-Glutamate + H2O (R07613, EC 2.6.1.83). Catalysed by LL-diaminopimelate aminotransferase: AsAng_0003700.
meso-2,6-Diaminoheptanedioate => UDP-N-acetylmuramoyl-L-alanyl-gamma-D-glutamyl-meso-2,6-diaminopimelate. ATP + UDP-N-acetylmuramoyl-L-alanyl-D-glutamate + meso-2,6-Diaminoheptanedioate <=> ADP + Orthophosphate + UDP-N-acetylmuramoyl-L-alanyl-gamma-D-glutamyl-meso-2,6-diaminopimelate (R02788, EC 6.3.2.13). Catalysed by UDP-N-acetylmuramoyl-L-alanyl-D-glutamate--2,6-diaminopimelate ligase: AsAng_0035810.
UDP-N-acetylmuramoyl-L-alanyl-gamma-D-glutamyl-meso-2,6-diaminopimelate => UDP-N-acetylmuramoyl-L-alanyl-D-glutamyl-6-carboxy-L-lysyl-D-alanyl-D-alanine. ATP + UDP-N-acetylmuramoyl-L-alanyl-gamma-D-glutamyl-meso-2,6-diaminopimelate + D-Alanyl-D-alanine <=> ADP + Orthophosphate + UDP-N-acetylmuramoyl-L-alanyl-D-glutamyl-6-carboxy-L-lysyl-D-alanyl-D-alanine (R04617, EC 6.3.2.10). Catalysed by Alr-MurF fusion protein: AsAng_0031960.
L-Homoserine <=> L-Aspartate 4-semialdehyde. L-Homoserine + NAD+ <=> L-Aspartate 4-semialdehyde + NADH + H+ (R01773, EC 1.1.1.3). Catalysed by bifunctional aspartokinase / homoserine dehydrogenase 1: AsAng_0018730.
L-Homoserine <=> L-Aspartate 4-semialdehyde. L-Homoserine + NADP+ <=> L-Aspartate 4-semialdehyde + NADPH + H+ (R01775, EC 1.1.1.3). Catalysed by bifunctional aspartokinase / homoserine dehydrogenase 1: AsAng_0018730.
